Chloroalkane and chloroalkene degradation - Metabacillus rhizosphaerae
KEGG pathway mrl00625
Organism: Metabacillus rhizosphaerae (Prokaryotes > Bacteria > Bacilli > Metabacillus)
Projected from a reference pathway through KEGG orthologs, so not all of it need apply to this organism.
Class: Metabolism > Xenobiotics biodegradation and metabolism

[Reactions]
Chloroacetaldehyde => Chloroacetic acid. Chloroacetaldehyde + NAD+ + H2O <=> Chloroacetic acid + NADH + H+ (R05286, EC 1.2.1.3). Catalysed by aldehyde dehydrogenase (NAD+): WCV66_07275.
trans-3-Chloro-2-propene-1-ol => trans-3-Chloroallyl aldehyde. trans-3-Chloro-2-propene-1-ol + NAD+ <=> trans-3-Chloroallyl aldehyde + NADH + H+ (R05233, EC 1.1.1.1). Catalysed by S-(hydroxymethyl)glutathione dehydrogenase / alcohol dehydrogenase: WCV66_19395, WCV66_25280.
trans-3-Chloroallyl aldehyde => trans-3-Chloroacrylic acid. trans-3-Chloroallyl aldehyde + H2O <=> trans-3-Chloroacrylic acid + 2 H+ (R05237, EC 1.2.1.3). Catalysed by aldehyde dehydrogenase (NAD+): WCV66_07275.
cis-3-Chloro-2-propene-1-ol => cis-3-Chloroallyl aldehyde. cis-3-Chloro-2-propene-1-ol + NAD+ <=> cis-3-Chloroallyl aldehyde + NADH + H+ (R05234, EC 1.1.1.1). Catalysed by S-(hydroxymethyl)glutathione dehydrogenase / alcohol dehydrogenase: WCV66_19395, WCV66_25280.
cis-3-Chloroallyl aldehyde => cis-3-Chloroacrylic acid. cis-3-Chloroallyl aldehyde + H2O <=> cis-3-Chloroacrylic acid + 2 H+ (R05238, EC 1.2.1.3). Catalysed by aldehyde dehydrogenase (NAD+): WCV66_07275.
